A KEGG organism pathway
Organism: Infirmifilum uzonense (Prokaryotes > Archaea > Thermoproteota > Infirmifilum)
Projected from a reference pathway through KEGG orthologs, so not all of it need apply to this organism.

[Reactions]
* 3-Ketoglutaryl-[acp] methyl ester => 3-Hydroxyglutaryl-[acp] methyl ester. 3-Ketoglutaryl-[acp] methyl ester + NADPH + H+ <=> 3-Hydroxyglutaryl-[acp] methyl ester + NADP+ (R10116, EC 1.1.1.100). Catalysed by 3-oxoacyl-[acyl-carrier protein] reductase: MA03_01880.
* 3-Ketopimeloyl-[acp] methyl ester => 3-Hydroxypimeloyl-[acp] methyl ester. 3-Ketopimeloyl-[acp] methyl ester + NADPH + H+ <=> 3-Hydroxypimeloyl-[acp] methyl ester + NADP+ (R10120, EC 1.1.1.100). Catalysed by 3-oxoacyl-[acyl-carrier protein] reductase: MA03_01880.
* Biotin => Biotinyl-5'-AMP. ATP + Biotin <=> Diphosphate + Biotinyl-5'-AMP (R01074, EC 6.3.4.15). Catalysed by BirA family transcriptional regulator, biotin operon repressor / biotin---[acetyl-CoA-carboxylase] ligase: MA03_04445.
* Biotinyl-5'-AMP => Holo-[carboxylase]. Biotinyl-5'-AMP + Apo-[carboxylase] <=> AMP + Holo-[carboxylase] (R05145, EC 6.3.4.15). Catalysed by BirA family transcriptional regulator, biotin operon repressor / biotin---[acetyl-CoA-carboxylase] ligase: MA03_04445.

This pathway is Biotin metabolism - Infirmifilum uzonense.
KEGG pathway thf00780
Class: Metabolism > Metabolism of cofactors and vitamins
